Organism: Helicobacter jaachi. Proteins placed by automatic annotation (unreviewed entries).

Sub-pathway: pyridoxine 5'-phosphate from D-erythrose 4-phosphate
Step 4 of 5: 4-hydroxythreonine-4-phosphate dehydrogenase (EC 1.1.1.262). Genes: pdxA (LS71_001000, A0A4U8TCG6)
  4-(phosphooxy)-L-threonine + NAD(+) = 3-amino-2-oxopropyl phosphate + CO2 + NADH [RHEA:32275]
Step 5 of 5: pyridoxine 5'-phosphate synthase (EC 2.6.99.2). Genes: pdxJ (LS71_000995, A0A4U8TC37)
  3-amino-2-oxopropyl phosphate + 1-deoxy-D-xylulose 5-phosphate = pyridoxine 5'-phosphate + phosphate + 2 H2O + H(+) [RHEA:15265]

Pathway: pyridoxine 5'-phosphate biosynthesis (cofactor biosynthesis) in Helicobacter jaachi.
